EMBL GEMs Herpetosiphon geysericola DSM 7119: Arginine and proline metabolism
Organism: Herpetosiphon geysericola DSM 7119
32 reactions and 37 genes.
The model file names no subsystems; reactions are grouped by the subsystem or pathway that their identifiers have in BiGG, VMH, KEGG or MetaCyc, so a group may be only a fragment of its pathway.

- N2-Acetyl-L-ornithine + H2O => Acetate + Ornithine in the cytosol. Acetylornithine deacetylase (EC 3.5.1.16), no gene assigned.
- Carbamoyl phosphate + Ornithine <=> L-Citrulline + H+ + Phosphate in the cytosol. Ornithine carbamoyltransferase (EC 2.1.3.3), encoded by WP_054534763.1.
- L-Aspartate + ATP + L-Citrulline => AMP + N(omega)-(L-Arginino)succinate + H+ + Diphosphate in the cytosol. Argininosuccinate synthase (EC 6.3.4.5), encoded by WP_054534764.1 or WP_054534766.1.
- N(omega)-(L-Arginino)succinate <=> L-Arginine + Fumarate in the cytosol. Argininosuccinate lyase (EC 4.3.2.1), encoded by WP_054534764.1.
- L-Arginine + H+ => Agmatine + CO2 in the cytosol. Arginine decarboxylase (EC 4.1.1.19), encoded by WP_083469943.1.
- Agmatine + H2O => Putrescine + Urea in the cytosol. Agmatinase (EC 3.5.3.11), encoded by WP_054536037.1 or WP_083470067.1.
- 2-Oxoglutarate + Putrescine => 4-Aminobutanal + L-Glutamate in the cytosol. Putrescine Transaminase (EC 2.6.1.82), encoded by WP_054532458.1.
- 4-Aminobutanal + H2O + NAD+ => 4-Aminobutanoate + 2 H+ + NADH in the cytosol. Aminobutyraldehyde dehydrogenase (EC 1.2.1.3), encoded by WP_054534389.1 or WP_054535878.1 or WP_083470179.1.
- 4-Aminobutanoate + 2-Oxoglutarate => L-Glutamate + Succinic semialdehyde in the cytosol. 4-aminobutyrate transaminase (EC 2.6.1.19), encoded by WP_054532458.1 or WP_054536904.1 or WP_083469888.1.
- Acetyl-CoA + L-Glutamate => N-Acetyl-L-glutamate + CoA + H+ in the cytosol. N-acetylglutamate synthase (EC 2.3.1.1), encoded by WP_054534641.1 or WP_054534765.1 or WP_054534767.1.
- N-Acetyl-L-glutamate + ATP => N-Acetyl-L-glutamyl 5-phosphate + ADP in the cytosol. Acetylglutamate kinase (EC 2.7.2.8), encoded by WP_054534770.1 or WP_054536746.1 or WP_054536884.1.
- N-Acetyl-L-glutamate 5-semialdehyde + NADP+ + Phosphate <=> N-Acetyl-L-glutamyl 5-phosphate + H+ + NADPH in the cytosol. N-acetyl-g-glutamyl-phosphate reductase (EC 1.2.1.38), encoded by WP_054534771.1 or WP_054536885.1.
- N2-Acetyl-L-ornithine + 2-Oxoglutarate <=> N-Acetyl-L-glutamate 5-semialdehyde + L-Glutamate in the cytosol. Acetylornithine transaminase (EC 2.6.1.11), encoded by WP_054535527.1 or WP_054536883.1.
- ATP + L-Glutamate => ADP + L-Glutamate 5-phosphate in the cytosol. Glutamate 5-kinase (EC 2.7.2.11), encoded by WP_054537191.1.
- L-Glutamate 5-phosphate + H+ + NADPH => L-Glutamate 5-semialdehyde + NADP+ + Phosphate in the cytosol. Glutamate-5-semialdehyde dehydrogenase (EC 1.2.1.41), encoded by WP_054537189.1.
- L-Glutamate 5-semialdehyde => 1-Pyrroline-5-carboxylate + H+ + H2O in the cytosol. L-glutamate 5-semialdehyde dehydratase (spontaneous), spontaneous (no gene).
- 1-Pyrroline-5-carboxylate + 2 H2O + NAD+ => L-Glutamate + H+ + NADH in the cytosol. 1-pyrroline-5-carboxylate dehydrogenase (EC 1.5.1.12), encoded by WP_054534601.1.
- L-Glutamate + 2-keto-4-methylthiobutyrate => 2-Oxoglutarate + L-Methionine in the cytosol. 2-keto-4-methylthiobutyrate transamination (EC 2.6.1.5, 2.6.1.57), encoded by WP_054534924.1.
- 2-Oxoglutarate + Ornithine => L-Glutamate + L-Glutamate 5-semialdehyde in the cytosol. Ornithine transaminase (EC 2.6.1.13), encoded by WP_054535527.1.
- 1-Pyrroline-5-carboxylate + 2 H+ + NADPH => NADP+ + L-Proline in the cytosol. Pyrroline-5-carboxylate reductase (EC 1.5.1.2), encoded by WP_054536330.1.
- 1-Pyrroline-5-carboxylate + 2 H+ + NADH => NAD+ + L-Proline in the cytosol. Pyrroline-5-carboxylate reductase(nadh) (EC 1.5.99.8), encoded by WP_054536330.1.
- H+ + NADH + Succinic semialdehyde <=> Gamma-hydroxybutyrate + NAD+ in the cytosol. Gamma-hydroxybutyrate dehydrogenase (NADH) (EC 1.1.1.61), no gene assigned.
- H2O + NAD+ + Succinic semialdehyde => 2 H+ + NADH + Succinate in the cytosol. Succinate-semialdehyde dehydrogenase (NAD) (EC 1.2.1.24), encoded by WP_054534428.1.
- H2O + NADP+ + Succinic semialdehyde => 2 H+ + NADPH + Succinate in the cytosol. Succinate-semialdehyde dehydrogenase (NADP) (EC 1.2.1.79), encoded by WP_083470179.1.
- S-Adenosylmethioninamine + Putrescine => 5-Methylthioadenosine + H+ + Spermidine in the cytosol. Spermidine synthase (EC 2.5.1.16), encoded by WP_054534189.1.
- 5-Methylthioadenosine + Phosphate => Adenine + 5-Methylthio-5-deoxy-D-ribose 1-phosphate in the cytosol. 5  methylthioadenosine phosphorylase (EC 2.4.2.28), encoded by WP_054535847.1 or WP_054537417.1.
- 5-Methylthio-5-deoxy-D-ribose 1-phosphate <=> 5-Methylthio-5-deoxy-D-ribulose 1-phosphate in the cytosol. 5-methylthioribose-1-phosphate isomerase (EC 5.3.1.23), encoded by WP_054532552.1 or WP_054536565.1.
- 5-Methylthio-5-deoxy-D-ribulose 1-phosphate => H2O + 2,3-diketo-5-methylthio-1-phosphopentane in the cytosol. 5-Methylthio-5-deoxy-D-ribulose 1-phosphate dehydratase (EC 4.2.1.109), no gene assigned.
- 3 H2O + 2,3-diketo-5-methylthio-1-phosphopentane => Formate + 6 H+ + Phosphate + 2-keto-4-methylthiobutyrate in the cytosol. 2 3 diketo 5 methylthio 1 phosphopentane degradation reaction, no gene assigned.
- S-Adenosyl-L-methionine + H+ => S-Adenosylmethioninamine + CO2 in the cytosol. Adenosylmethionine decarboxylase (EC 4.1.1.50), encoded by WP_054534193.1.
- H2O + L-Prolinylglycine => Glycine + L-Proline in the cytosol. Aminopeptidase (pro-gly), encoded by WP_054535342.1.
- 2 ATP + L-Glutamine + H2O + Bicarbonate => 2 ADP + Carbamoyl phosphate + L-Glutamate + 2 H+ + Phosphate in the cytosol. Carbamoyl-phosphate synthase (glutamine-hydrolysing) (EC 6.3.5.5), encoded by WP_054535424.1 or WP_054536695.1 or (WP_054535424.1 and WP_054536695.1).

Genes: WP_054532458.1, WP_054536904.1, WP_083469888.1, WP_054534389.1, WP_054535878.1, WP_083470179.1, WP_054534770.1, WP_054536746.1, WP_054536884.1, WP_054534641.1, WP_054534765.1, WP_054534767.1, WP_054535527.1, WP_054536883.1, WP_054534193.1, WP_054536037.1, WP_083470067.1, WP_054534771.1, WP_054536885.1, WP_054535342.1, WP_083469943.1, WP_054534764.1, WP_054534766.1, WP_054535424.1, WP_054536695.1, WP_054537189.1, WP_054537191.1, WP_054535847.1, WP_054537417.1, WP_054532552.1, WP_054536565.1, WP_054534763.1, WP_054534601.1, WP_054536330.1, WP_054534189.1, WP_054534428.1, WP_054534924.1